Carbohydrate-active enzymes of one genome, by CAZy family (locus or protein name [GenBank protein]).
Glycoside Hydrolases (GH) in 16 proteins; GlycosylTransferases (GT) in 40 proteins; Carbohydrate Esterases (CE) in 3 proteins; Carbohydrate-Binding Modules (CBM) in 7 proteins

GH2
  D1110_05240 [UKH18533.1]
GH3
  D1110_05835 [UKH18646.1]
GH19
  D1110_02435 [UKH18009.1]
GH20
  D1110_05735 [UKH18628.1]
GH23
  D1110_07255 (MltF) [UKH18900.1]
  D1110_09370 [UKH19265.1]
  D1110_03635 [UKH18235.1]
GH31
  D1110_05380 (fragment) [UKH18558.1]
GH32
  D1110_10990 [UKH19562.1]
GH77
  D1110_06550 [UKH18776.1]
GH102
  D1110_04350 [UKH18370.1]
GH103
  D1110_03435 [UKH18195.1]
GHnc
  D1110_09835 (MltG) [UKH19346.1]
GT2
  D1110_09780 [UKH19336.1]
  D1110_05405 [UKH18563.1]
  D1110_10425 (PgaC) [UKH19453.1]
  D1110_02190 [UKH17965.1]
  D1110_05400 [UKH18562.1]
  D1110_08520 [UKH19107.1]
  D1110_07600 [UKH18959.1]
GT4
  D1110_08805 [UKH19161.1]
  D1110_07605 [UKH18960.1]
  D1110_08525 [UKH19108.1]
GT5
  D1110_01825 (GlgA) [UKH17893.1]
GT9
  D1110_07900 (RfaC) [UKH19011.1]
  D1110_07895 (WaaF) [UKH19010.1]
  D1110_00960 [UKH17736.1]
  D1110_02200 [UKH17967.1]
  D1110_05170 [UKH18520.1]
GT19
  D1110_00035 [UKH17558.1]
GT25
  D1110_05180 (fragment) [UKH18522.1]
  D1110_05875 (fragment) [UKH18654.1]
  D1110_05415 [UKH18565.1]
  D1110_05870 (fragment) [UKH18653.1]
GT26
  D1110_08320 [UKH19075.1]
GT28
  D1110_00090 (MurG) [UKH17569.1]
GT30
  D1110_05940 [UKH18667.1]
GT32
  D1110_10120 [UKH19395.1]
GT35
  D1110_01830 [UKH17894.1]
  D1110_06510 [UKH18768.1]
GT41
  D1110_08810 [UKH19162.1]
GT51
  D1110_09875 (MrcB) [UKH19351.1]
  D1110_01005 [UKH17745.1]
  D1110_02810 [UKH18082.1]
GT56
  D1110_08330 [UKH19077.1]
GT107+GT107
  D1110_09130 [UKH19220.1]
GT111
  D1110_07610 [UKH18961.1]
GT113
  D1110_07595 [UKH18958.1]
GT119
  D1110_00085 (FtsW) [UKH17568.1]
  D1110_08625 (RodA) [UKH19128.1]
GT120
  D1110_08325 [UKH19076.1]
GT121
  D1110_05935 [UKH18666.1]
GT129
  D1110_05410 [UKH18564.1]
CE4+GH153
  D1110_10420 (PgaB) [UKH19452.1]
CE9
  D1110_09515 [UKH19284.1]
CE11
  D1110_00120 [UKH17575.1]
CBM13
  D1110_10545 [UKH19476.1]
CBM48+GH13
  D1110_01810 (GlgB) [UKH17890.1]
  D1110_01815 (GlgX) [UKH17891.1]
CBM50
  D1110_10465 [UKH19461.1]
  D1110_10455 [UKH19459.1]
  D1110_05960 [UKH19597.1]
  D1110_08055 (LysM) [UKH19037.1]

This is Actinobacillus pleuropneumoniae 16287-1.